Organism: Sequoiadendron giganteum
Source: MapMan bin assignment (PLAZA 5.0)

Genes assigned to this bin (4):
SEGI_10755, SEGI_32550, SEGI_26949, SEGI_27644

MapMan bin: Cell wall organisation > hemicellulose > heteromannan > biosynthesis > mannan synthase activities > mannan synthase (CSLD)
Identifier: 21.2.3.1.1.2
Parent bin: Cell wall organisation > hemicellulose > heteromannan > biosynthesis > mannan synthase activities
